A KEGG organism pathway
Organism: Neoundibacterium piscinae (Prokaryotes > Bacteria > Betaproteobacteria > Neoundibacterium)
The steps and any description are KEGG's general ones. This genome's genes are matched to them by orthology.

Reaction sequence 1:
1. Acetyl-[acyl-carrier protein] + Malonyl-[acyl-carrier protein] => Acetoacetyl-[acp]. Acetyl-[acyl-carrier protein] + Malonyl-[acyl-carrier protein] <=> Acetoacetyl-[acp] + CO2 + Acyl-carrier protein (R04355, EC 2.3.1.179, 2.3.1.41). Catalysed by 3-oxoacyl-[acyl-carrier-protein] synthase I: EJG51_011770; 3-oxoacyl-[acyl-carrier-protein] synthase II: fabF (EJG51_001280).
2. Acetoacetyl-[acp] <=> (3R)-3-Hydroxybutanoyl-[acyl-carrier protein]. (3R)-3-Hydroxybutanoyl-[acyl-carrier protein] + NADP+ <=> Acetoacetyl-[acp] + NADPH + H+ (R04533, EC 1.1.1.100). Catalysed by 3-oxoacyl-[acyl-carrier protein] reductase: fabG (EJG51_001270), EJG51_013455.
3. (3R)-3-Hydroxybutanoyl-[acyl-carrier protein] <=> But-2-enoyl-[acyl-carrier protein]. (3R)-3-Hydroxybutanoyl-[acyl-carrier protein] <=> But-2-enoyl-[acyl-carrier protein] + H2O (R04428, EC 4.2.1.59). Catalysed by 3-hydroxyacyl-[acyl-carrier-protein] dehydratase: fabZ (EJG51_000800).
4. But-2-enoyl-[acyl-carrier protein] <=> Butyryl-[acp]. Butyryl-[acp] + NAD+ <=> But-2-enoyl-[acyl-carrier protein] + NADH + H+ (R04429, EC 1.3.1.9). Catalysed by enoyl-[acyl-carrier protein] reductase I: fabI (EJG51_006555). Alternatively: Butyryl-[acp] + NADP+ <=> But-2-enoyl-[acyl-carrier protein] + NADPH + H+ (R04430, EC 1.3.1.10). Catalysed by enoyl-[acyl-carrier protein] reductase I: fabI.
5. Butyryl-[acp] + Malonyl-[acyl-carrier protein] => 3-Oxohexanoyl-[acp]. Butyryl-[acp] + Malonyl-[acyl-carrier protein] <=> 3-Oxohexanoyl-[acp] + CO2 + Acyl-carrier protein (R04952, EC 2.3.1.179, 2.3.1.41). Catalysed by 3-oxoacyl-[acyl-carrier-protein] synthase I: EJG51_011770; 3-oxoacyl-[acyl-carrier-protein] synthase II: fabF.
6. 3-Oxohexanoyl-[acp] <=> (3R)-3-Hydroxyhexanoyl-[acyl-carrier protein]. (3R)-3-Hydroxyhexanoyl-[acyl-carrier protein] + NADP+ <=> 3-Oxohexanoyl-[acp] + NADPH + H+ (R04953, EC 1.1.1.100). Catalysed by 3-oxoacyl-[acyl-carrier protein] reductase: fabG, EJG51_013455.
7. (3R)-3-Hydroxyhexanoyl-[acyl-carrier protein] <=> trans-Hex-2-enoyl-[acp]. (3R)-3-Hydroxyhexanoyl-[acyl-carrier protein] <=> trans-Hex-2-enoyl-[acp] + H2O (R04954, EC 4.2.1.59). Catalysed by 3-hydroxyacyl-[acyl-carrier-protein] dehydratase: fabZ.
8. trans-Hex-2-enoyl-[acp] <=> Hexanoyl-[acp]. Hexanoyl-[acp] + NAD+ <=> trans-Hex-2-enoyl-[acp] + NADH + H+ (R04955, EC 1.3.1.9). Catalysed by enoyl-[acyl-carrier protein] reductase I: fabI. Alternatively: Hexanoyl-[acp] + NADP+ <=> trans-Hex-2-enoyl-[acp] + NADPH + H+ (R04956, EC 1.3.1.10). Catalysed by enoyl-[acyl-carrier protein] reductase I: fabI.
9. Hexanoyl-[acp] + Malonyl-[acyl-carrier protein] => 3-Oxooctanoyl-[acp]. Hexanoyl-[acp] + Malonyl-[acyl-carrier protein] <=> 3-Oxooctanoyl-[acp] + CO2 + Acyl-carrier protein (R04957, EC 2.3.1.179, 2.3.1.41). Catalysed by 3-oxoacyl-[acyl-carrier-protein] synthase I: EJG51_011770; 3-oxoacyl-[acyl-carrier-protein] synthase II: fabF.
10. 3-Oxooctanoyl-[acp] <=> (3R)-3-Hydroxyoctanoyl-[acyl-carrier protein]. (3R)-3-Hydroxyoctanoyl-[acyl-carrier protein] + NADP+ <=> 3-Oxooctanoyl-[acp] + NADPH + H+ (R04536, EC 1.1.1.100). Catalysed by 3-oxoacyl-[acyl-carrier protein] reductase: fabG, EJG51_013455.
11. (3R)-3-Hydroxyoctanoyl-[acyl-carrier protein] <=> trans-Oct-2-enoyl-[acp]. (3R)-3-Hydroxyoctanoyl-[acyl-carrier protein] <=> trans-Oct-2-enoyl-[acp] + H2O (R04537, EC 4.2.1.59). Catalysed by 3-hydroxyacyl-[acyl-carrier-protein] dehydratase: fabZ.
12. trans-Oct-2-enoyl-[acp] <=> Octanoyl-[acp]. Octanoyl-[acp] + NAD+ <=> trans-Oct-2-enoyl-[acp] + NADH + H+ (R04958, EC 1.3.1.9). Catalysed by enoyl-[acyl-carrier protein] reductase I: fabI. Alternatively: Octanoyl-[acp] + NADP+ <=> trans-Oct-2-enoyl-[acp] + NADPH + H+ (R04959, EC 1.3.1.10). Catalysed by enoyl-[acyl-carrier protein] reductase I: fabI.
13. Octanoyl-[acp] + Malonyl-[acyl-carrier protein] => 3-Oxodecanoyl-[acp]. Octanoyl-[acp] + Malonyl-[acyl-carrier protein] <=> 3-Oxodecanoyl-[acp] + CO2 + Acyl-carrier protein (R04960, EC 2.3.1.179, 2.3.1.41). Catalysed by 3-oxoacyl-[acyl-carrier-protein] synthase I: EJG51_011770; 3-oxoacyl-[acyl-carrier-protein] synthase II: fabF.
14. 3-Oxodecanoyl-[acp] <=> (3R)-3-Hydroxydecanoyl-[acyl-carrier protein]. (3R)-3-Hydroxydecanoyl-[acyl-carrier protein] + NADP+ <=> 3-Oxodecanoyl-[acp] + NADPH (R04534, EC 1.1.1.100). Catalysed by 3-oxoacyl-[acyl-carrier protein] reductase: fabG, EJG51_013455.
15. (3R)-3-Hydroxydecanoyl-[acyl-carrier protein] <=> trans-Dec-2-enoyl-[acp]. (3R)-3-Hydroxydecanoyl-[acyl-carrier protein] <=> trans-Dec-2-enoyl-[acp] + H2O (R04535, EC 4.2.1.59). Catalysed by 3-hydroxyacyl-[acyl-carrier-protein] dehydratase: fabZ.
16. trans-Dec-2-enoyl-[acp] <=> Decanoyl-[acp]. Decanoyl-[acp] + NAD+ <=> trans-Dec-2-enoyl-[acp] + NADH + H+ (R04961, EC 1.3.1.9). Catalysed by enoyl-[acyl-carrier protein] reductase I: fabI. Alternatively: Decanoyl-[acp] + NADP+ <=> trans-Dec-2-enoyl-[acp] + NADPH + H+ (R04962, EC 1.3.1.10). Catalysed by enoyl-[acyl-carrier protein] reductase I: fabI.
17. Decanoyl-[acp] + Malonyl-[acyl-carrier protein] => 3-Oxododecanoyl-[acp]. Decanoyl-[acp] + Malonyl-[acyl-carrier protein] <=> 3-Oxododecanoyl-[acp] + CO2 + Acyl-carrier protein (R04963, EC 2.3.1.179, 2.3.1.41). Catalysed by 3-oxoacyl-[acyl-carrier-protein] synthase I: EJG51_011770; 3-oxoacyl-[acyl-carrier-protein] synthase II: fabF.
18. 3-Oxododecanoyl-[acp] <=> (3R)-3-Hydroxydodecanoyl-[acyl-carrier protein]. (3R)-3-Hydroxydodecanoyl-[acyl-carrier protein] + NADP+ <=> 3-Oxododecanoyl-[acp] + NADPH + H+ (R04964, EC 1.1.1.100). Catalysed by 3-oxoacyl-[acyl-carrier protein] reductase: fabG, EJG51_013455.
19. (3R)-3-Hydroxydodecanoyl-[acyl-carrier protein] <=> trans-Dodec-2-enoyl-[acp]. (3R)-3-Hydroxydodecanoyl-[acyl-carrier protein] <=> trans-Dodec-2-enoyl-[acp] + H2O (R04965, EC 4.2.1.59). Catalysed by 3-hydroxyacyl-[acyl-carrier-protein] dehydratase: fabZ.
20. trans-Dodec-2-enoyl-[acp] <=> Dodecanoyl-[acyl-carrier protein]. Dodecanoyl-[acyl-carrier protein] + NAD+ <=> trans-Dodec-2-enoyl-[acp] + NADH + H+ (R04724, EC 1.3.1.9). Catalysed by enoyl-[acyl-carrier protein] reductase I: fabI. Alternatively: Dodecanoyl-[acyl-carrier protein] + NADP+ <=> trans-Dodec-2-enoyl-[acp] + NADPH + H+ (R04725, EC 1.3.1.10). Catalysed by enoyl-[acyl-carrier protein] reductase I: fabI.
21. Dodecanoyl-[acyl-carrier protein] + Malonyl-[acyl-carrier protein] => 3-Oxotetradecanoyl-[acp]. Dodecanoyl-[acyl-carrier protein] + Malonyl-[acyl-carrier protein] <=> 3-Oxotetradecanoyl-[acp] + CO2 + Acyl-carrier protein (R04726, EC 2.3.1.179, 2.3.1.41). Catalysed by 3-oxoacyl-[acyl-carrier-protein] synthase I: EJG51_011770; 3-oxoacyl-[acyl-carrier-protein] synthase II: fabF.
22. 3-Oxotetradecanoyl-[acp] <=> (3R)-3-Hydroxytetradecanoyl-[acyl-carrier protein]. (3R)-3-Hydroxytetradecanoyl-[acyl-carrier protein] + NADP+ <=> 3-Oxotetradecanoyl-[acp] + NADPH + H+ (R04566, EC 1.1.1.100). Catalysed by 3-oxoacyl-[acyl-carrier protein] reductase: fabG, EJG51_013455.
23. (3R)-3-Hydroxytetradecanoyl-[acyl-carrier protein] <=> trans-Tetradec-2-enoyl-[acp]. (3R)-3-Hydroxytetradecanoyl-[acyl-carrier protein] <=> trans-Tetradec-2-enoyl-[acp] + H2O (R04568, EC 4.2.1.59). Catalysed by 3-hydroxyacyl-[acyl-carrier-protein] dehydratase: fabZ.
24. trans-Tetradec-2-enoyl-[acp] <=> Tetradecanoyl-[acp]. Tetradecanoyl-[acp] + NAD+ <=> trans-Tetradec-2-enoyl-[acp] + NADH + H+ (R04966, EC 1.3.1.9). Catalysed by enoyl-[acyl-carrier protein] reductase I: fabI. Alternatively: Tetradecanoyl-[acp] + NADP+ <=> trans-Tetradec-2-enoyl-[acp] + NADPH + H+ (R04967, EC 1.3.1.10). Catalysed by enoyl-[acyl-carrier protein] reductase I: fabI.
25. Tetradecanoyl-[acp] + Malonyl-[acyl-carrier protein] => 3-Oxohexadecanoyl-[acp]. Tetradecanoyl-[acp] + Malonyl-[acyl-carrier protein] <=> 3-Oxohexadecanoyl-[acp] + CO2 + Acyl-carrier protein (R04968, EC 2.3.1.179, 2.3.1.41). Catalysed by 3-oxoacyl-[acyl-carrier-protein] synthase I: EJG51_011770; 3-oxoacyl-[acyl-carrier-protein] synthase II: fabF.
26. 3-Oxohexadecanoyl-[acp] <=> (3R)-3-Hydroxypalmitoyl-[acyl-carrier protein]. (3R)-3-Hydroxypalmitoyl-[acyl-carrier protein] + NADP+ <=> 3-Oxohexadecanoyl-[acp] + NADPH + H+ (R04543, EC 1.1.1.100). Catalysed by 3-oxoacyl-[acyl-carrier protein] reductase: fabG, EJG51_013455.
27. (3R)-3-Hydroxypalmitoyl-[acyl-carrier protein] <=> trans-Hexadec-2-enoyl-[acp]. (3R)-3-Hydroxypalmitoyl-[acyl-carrier protein] <=> trans-Hexadec-2-enoyl-[acp] + H2O (R04544, EC 4.2.1.59). Catalysed by 3-hydroxyacyl-[acyl-carrier-protein] dehydratase: fabZ.
28. trans-Hexadec-2-enoyl-[acp] <=> Hexadecanoyl-[acp]. Hexadecanoyl-[acp] + NAD+ <=> trans-Hexadec-2-enoyl-[acp] + NADH + H+ (R04969, EC 1.3.1.9). Catalysed by enoyl-[acyl-carrier protein] reductase I: fabI. Alternatively: Hexadecanoyl-[acp] + NADP+ <=> trans-Hexadec-2-enoyl-[acp] + NADPH + H+ (R04970, EC 1.3.1.10). Catalysed by enoyl-[acyl-carrier protein] reductase I: fabI.

Reaction sequence 2 (genes listed for only part of it):
1. Acetyl-CoA <=> Malonyl-CoA. ATP + Acetyl-CoA + HCO3- <=> ADP + Orthophosphate + Malonyl-CoA (R00742, EC 6.4.1.2). Catalysed by acetyl-CoA carboxylase carboxyl transferase subunit alpha: EJG51_004700; acetyl-CoA carboxylase carboxyl transferase subunit beta: EJG51_001365; acetyl-CoA carboxylase biotin carboxyl carrier protein: EJG51_016920.
2. Malonyl-CoA => Malonyl-[acyl-carrier protein]. Malonyl-CoA + Acyl-carrier protein <=> CoA + Malonyl-[acyl-carrier protein] (R01626, EC 2.3.1.39). Catalysed by [acyl-carrier-protein] S-malonyltransferase: fabD (EJG51_001265).
3. From the substrate of step 1: Acetyl-CoA => Acetyl-[acyl-carrier protein]. Reaction R01624. No gene is listed for this step.
4. Acetyl-[acyl-carrier protein] + Malonyl-[acyl-carrier protein] => Acetoacetyl-[acp]. Reaction R04355 (EJG51_011770, fabF), as in step 1 of reaction sequence 1.
  Alternative to steps 3-4: Acetyl-CoA + Malonyl-[acyl-carrier protein] => Acetoacetyl-[acp]. Acetyl-CoA + Malonyl-[acyl-carrier protein] <=> Acetoacetyl-[acp] + CoA + CO2 (R10707, EC 2.3.1.180). Catalysed by 3-oxoacyl-[acyl-carrier-protein] synthase III: EJG51_001260.

Further reactions:
  Hexadecanoic acid => Palmitoyl-CoA. ATP + Hexadecanoic acid + CoA <=> AMP + Palmitoyl-CoA + Diphosphate (R01280, EC 6.2.1.3). Catalysed by long-chain-fatty-acid---CoA ligase: EJG51_003130, EJG51_010390, EJG51_015010, EJG51_015015.
  Acyl-[acyl-carrier protein] + Malonyl-[acyl-carrier protein] => 3-Oxoacyl-[acyl-carrier protein]. Acyl-[acyl-carrier protein] + Malonyl-[acyl-carrier protein] <=> 3-Oxoacyl-[acyl-carrier protein] + CO2 + Acyl-carrier protein (R02768, EC 2.3.1.179, 2.3.1.41). Catalysed by 3-oxoacyl-[acyl-carrier-protein] synthase I: EJG51_011770; 3-oxoacyl-[acyl-carrier-protein] synthase II: fabF.
  3-Oxoacyl-[acyl-carrier protein] <=> (3R)-3-Hydroxyacyl-[acyl-carrier protein]. (3R)-3-Hydroxyacyl-[acyl-carrier protein] + NADP+ <=> 3-Oxoacyl-[acyl-carrier protein] + NADPH + H+ (R02767, EC 1.1.1.100). Catalysed by 3-oxoacyl-[acyl-carrier protein] reductase: fabG, EJG51_013455.
  (3R)-3-Hydroxyacyl-[acyl-carrier protein] <=> trans-2,3-Dehydroacyl-[acyl-carrier protein]. (3R)-3-Hydroxyacyl-[acyl-carrier protein] <=> trans-2,3-Dehydroacyl-[acyl-carrier protein] + H2O (R10208, EC 4.2.1.59). Catalysed by 3-hydroxyacyl-[acyl-carrier-protein] dehydratase: fabZ.
  trans-2,3-Dehydroacyl-[acyl-carrier protein] <=> Acyl-[acyl-carrier protein]. Acyl-[acyl-carrier protein] + NAD+ <=> trans-2,3-Dehydroacyl-[acyl-carrier protein] + NADH + H+ (R01403, EC 1.3.1.9). Catalysed by enoyl-[acyl-carrier protein] reductase I: fabI.
  trans-2,3-Dehydroacyl-[acyl-carrier protein] <=> Acyl-[acyl-carrier protein]. Acyl-[acyl-carrier protein] + NADP+ <=> trans-2,3-Dehydroacyl-[acyl-carrier protein] + NADPH + H+ (R01404, EC 1.3.1.10). Catalysed by enoyl-[acyl-carrier protein] reductase I: fabI.
  Hexadecanoyl-[acp] + Malonyl-[acyl-carrier protein] => 3-Oxostearoyl-[acp]. Hexadecanoyl-[acp] + Malonyl-[acyl-carrier protein] <=> 3-Oxostearoyl-[acp] + Acyl-carrier protein + CO2 (R07762, EC 2.3.1.179, 2.3.1.41). Catalysed by 3-oxoacyl-[acyl-carrier-protein] synthase I: EJG51_011770; 3-oxoacyl-[acyl-carrier-protein] synthase II: fabF.
  3-Oxostearoyl-[acp] <=> (3R)-3-Hydroxyoctadecanoyl-[acyl-carrier protein]. 3-Oxostearoyl-[acp] + NADPH + H+ <=> (3R)-3-Hydroxyoctadecanoyl-[acyl-carrier protein] + NADP+ (R07763, EC 1.1.1.100). Catalysed by 3-oxoacyl-[acyl-carrier protein] reductase: fabG, EJG51_013455.
  (3R)-3-Hydroxyoctadecanoyl-[acyl-carrier protein] <=> (2E)-Octadecenoyl-[acp]. (3R)-3-Hydroxyoctadecanoyl-[acyl-carrier protein] <=> (2E)-Octadecenoyl-[acp] + H2O (R07764, EC 2.3.1.-, 4.2.1.-). Catalysed by 3-hydroxyacyl-[acyl-carrier-protein] dehydratase: fabZ.
  (2E)-Octadecenoyl-[acp] <=> Octadecanoyl-[acyl-carrier protein]. (2E)-Octadecenoyl-[acp] + NADH + H+ <=> Octadecanoyl-[acyl-carrier protein] + NAD+ (R07765, EC 1.3.1.9). Catalysed by enoyl-[acyl-carrier protein] reductase I: fabI.
  Long-chain fatty acid => Long-chain acyl-CoA. ATP + Long-chain fatty acid + CoA <=> AMP + Diphosphate + Long-chain acyl-CoA (R00390, EC 6.2.1.3). Catalysed by long-chain-fatty-acid---CoA ligase: EJG51_003130, EJG51_010390, EJG51_015010, EJG51_015015.

Other genes on the map:
  acpP (EJG51_001275): acyl carrier protein [K02078]
  EJG51_011830: acyl carrier protein [K02078]
  EJG51_011835: acyl carrier protein [K02078]

Name of this pathway: Fatty acid biosynthesis - Neoundibacterium piscinae
KEGG pathway upi00061
Class: Metabolism > Lipid metabolism

Modules complete in this genome:
  beta-Oxidation, acyl-CoA synthesis (M00086)
  Fatty acid biosynthesis, elongation (M00083)
